A KEGG organism pathway
Organism: Castor canadensis (American beaver) (Eukaryotes > Animals > Mammals > Rodents)
Projected from a reference pathway through KEGG orthologs, so not all of it need apply to this organism.

Reactions:
  2-Oxo-3-hydroxy-4-phosphobutanoate <=> O-Phospho-4-hydroxy-L-threonine. O-Phospho-4-hydroxy-L-threonine + 2-Oxoglutarate <=> 2-Oxo-3-hydroxy-4-phosphobutanoate + L-Glutamate (R05085, EC 2.6.1.52). Catalysed by phosphoserine aminotransferase: Psat1 (109694686).
  Pyridoxine phosphate => Pyridoxal phosphate. Pyridoxine phosphate + Oxygen <=> Hydrogen peroxide + Pyridoxal phosphate (R00278, EC 1.4.3.5). Catalysed by pyridoxamine 5'-phosphate oxidase: Pnpo (109680360).
  Pyridoxal => Pyridoxal phosphate. ATP + Pyridoxal <=> ADP + Pyridoxal phosphate (R00174, EC 2.7.1.35). Catalysed by pyridoxine kinase: Pdxk (109676161).
  Pyridoxal phosphate => Pyridoxal. Pyridoxal phosphate + H2O <=> Pyridoxal + Orthophosphate (R00173, EC 3.1.3.74). Catalysed by pyridoxal phosphatase: Pdxp (109685677); pyridoxal phosphate phosphatase PHOSPHO2: Phospho2 (109698018).
  Pyridoxal => 4-Pyridoxate. Pyridoxal + Oxygen + H2O <=> 4-Pyridoxate + Hydrogen peroxide (R01709, EC 1.2.3.1). Catalysed by aldehyde oxidase: 109680764, 109688486, Aox1 (109692416).
  Pyridoxine <=> Pyridoxal. Pyridoxine + Oxygen <=> Pyridoxal + Hydrogen peroxide (R01711, EC 1.4.3.5). Catalysed by pyridoxamine 5'-phosphate oxidase: Pnpo.
  Pyridoxine => Pyridoxine phosphate. ATP + Pyridoxine <=> ADP + Pyridoxine phosphate (R01909, EC 2.7.1.35). Catalysed by pyridoxine kinase: Pdxk.
  Pyridoxine phosphate => Pyridoxine. Pyridoxine + Orthophosphate <=> Pyridoxine phosphate + H2O (R01911, EC 3.1.3.74). Catalysed by pyridoxal phosphatase: Pdxp; pyridoxal phosphate phosphatase PHOSPHO2: Phospho2.
  Pyridoxamine phosphate => Pyridoxal phosphate. Pyridoxamine phosphate + H2O + Oxygen <=> Pyridoxal phosphate + Ammonia + Hydrogen peroxide (R00277, EC 1.4.3.5). Catalysed by pyridoxamine 5'-phosphate oxidase: Pnpo.
  Pyridoxamine <=> Pyridoxal. Pyridoxamine + H2O + Oxygen <=> Pyridoxal + Ammonia + Hydrogen peroxide (R01710, EC 1.4.3.5). Catalysed by pyridoxamine 5'-phosphate oxidase: Pnpo.
  Pyridoxamine => Pyridoxamine phosphate. ATP + Pyridoxamine <=> ADP + Pyridoxamine phosphate (R02493, EC 2.7.1.35). Catalysed by pyridoxine kinase: Pdxk.
  Pyridoxamine phosphate => Pyridoxamine. Pyridoxamine + Orthophosphate <=> Pyridoxamine phosphate + H2O (R02494, EC 3.1.3.74). Catalysed by pyridoxal phosphatase: Pdxp; pyridoxal phosphate phosphatase PHOSPHO2: Phospho2.

Name of this pathway: Vitamin B6 metabolism - Castor canadensis (American beaver)
KEGG pathway ccan00750
Class: Metabolism > Metabolism of cofactors and vitamins
